Novobiocin biosynthesis - Providencia zhejiangensis
KEGG pathway pzn00401
Organism: Providencia zhejiangensis (Prokaryotes > Bacteria > Enterobacteria > Providencia)
The steps and any description are KEGG's general ones. This genome's genes are matched to them by orthology.
Only part of this genome's gene assignments is listed here.
Class: Metabolism > Biosynthesis of other secondary metabolites

[Reactions]
- L-Tyrosine <=> 3-(4-Hydroxyphenyl)pyruvate. L-Tyrosine + 2-Oxoglutarate <=> 3-(4-Hydroxyphenyl)pyruvate + L-Glutamate (R00734, EC 2.6.1.1, 2.6.1.9). Catalysed by aspartate aminotransferase: ACE2AM_13435; histidinol-phosphate aminotransferase: hisC (ACE2AM_13845).
- Prephenate => 3-(4-Hydroxyphenyl)pyruvate. Prephenate + NAD+ <=> 3-(4-Hydroxyphenyl)pyruvate + CO2 + NADH + H+ (R01728, EC 1.3.1.12). Catalysed by chorismate mutase / prephenate dehydrogenase: tyrA (ACE2AM_04880).
